Novobiocin biosynthesis - Peribacillus psychrosaccharolyticus
KEGG pathway ppsr00401
Organism: Peribacillus psychrosaccharolyticus (Prokaryotes > Bacteria > Bacilli > Peribacillus)
Genes are placed on KEGG's reference pathway by orthology. The organism may not use every step.
Class: Metabolism > Biosynthesis of other secondary metabolites

[Reactions]
- L-Tyrosine <=> 3-(4-Hydroxyphenyl)pyruvate. L-Tyrosine + 2-Oxoglutarate <=> 3-(4-Hydroxyphenyl)pyruvate + L-Glutamate (R00734, EC 2.6.1.1, 2.6.1.9). Catalysed by aspartate aminotransferase: I6J18_21805; histidinol-phosphate aminotransferase: I6J18_21675.
- Prephenate => 3-(4-Hydroxyphenyl)pyruvate. Prephenate + NAD+ <=> 3-(4-Hydroxyphenyl)pyruvate + CO2 + NADH + H+ (R01728, EC 1.3.1.12). Catalysed by prephenate dehydrogenase: I6J18_21680.
